# Coenzyme metabolism > iron-sulfur cluster assembly machinery > cytosolic CIA system > transfer phase > assembly factor (MMS19)

Organism: Brassica rapa
Source: MapMan bin assignment (PLAZA 5.0)

Genes assigned to this bin (2):
- BraA02t08709Z
- BraA06t24629Z

Identifier: 7.11.3.2.3
Parent bin: Coenzyme metabolism > iron-sulfur cluster assembly machinery > cytosolic CIA system > transfer phase
